# Nucleotide metabolism > pyrimidines > phosphotransfers

Organism: Beta vulgaris
Source: MapMan bin assignment (PLAZA 5.0)

Nucleotide metabolism > pyrimidines > phosphotransfers > uridylate kinase (3):
EL10Ac4g10374, EL10Ac2g04563, EL10Ac3g05820

Nucleotide metabolism > pyrimidines > phosphotransfers > plastidial UMP kinase (PUMPKIN) (1):
EL10Ac2g04111

Identifier: 6.2.3
Parent bin: Nucleotide metabolism > pyrimidines
Child terms with annotated genes: Nucleotide metabolism > pyrimidines > phosphotransfers > uridylate kinase (3); Nucleotide metabolism > pyrimidines > phosphotransfers > plastidial UMP kinase (PUMPKIN) (1)
